Protein biosynthesis > ribosome biogenesis > small ribosomal subunit (SSU) > SSU proteome > component RPS6
Gossypium hirsutum, MapMan bin assignment (PLAZA 5.0)

Identifier: 17.1.3.1.7
Parent bin: Protein biosynthesis > ribosome biogenesis > small ribosomal subunit (SSU) > SSU proteome

Genes assigned to this bin (12):
- Gohir.A02G129200
- Gohir.A04G114400
- Gohir.A06G034500
- Gohir.A11G205100
- Gohir.A12G087065
- Gohir.A13G068300
- Gohir.D02G198700
- Gohir.D03G040000
- Gohir.D04G155800
- Gohir.D11G219300
- Gohir.D12G082700
- Gohir.D13G053200
